Organism: Capsicum annuum
Source: MapMan bin assignment (PLAZA 5.0)

Genes assigned to this bin (9):
CAN.G1034.6 CAN.G1034.7 CAN.G1034.8 CAN.G1518.9 CAN.G267.5 CAN.G371.11 CAN.G371.12 CAN.G371.13 CAN.G744.16

MapMan bin: Cell wall organisation > hemicellulose > xylan > biosynthesis > glucuronosyltransferase activities > glucuronosyltransferase (GUX)
Identifier: 21.2.2.1.2.1
Parent bin: Cell wall organisation > hemicellulose > xylan > biosynthesis > glucuronosyltransferase activities
